A KEGG organism pathway
Organism: Nocardioides mesophilus (Prokaryotes > Bacteria > Actinomycetota > Nocardioides)
The steps and any description are KEGG's general ones. This genome's genes are matched to them by orthology.

## Interactions and regulation (reference wiring, genes placed by orthology)
bla/H9L09_01690 [penP]/H9L09_21305 [penP] inhibits beta-Lactam antibiotics.
beta-Lactam antibiotics inhibits mrdA and H9L09_00905 [ftsI].
beta-Lactam antibiotics indirectly activates H9L09_05350 [oppA]/H9L09_05360 [oppC]/H9L09_05370 [oppF].
H9L09_05350 [oppA]/H9L09_05360 [oppC]/H9L09_05370 [oppF] indirectly activates H9L09_00480 [nagZ]/H9L09_12740 [nagZ]/H9L09_18690 [nagZ].

## Genes
H9L09_00480: glycoside hydrolase family 3 protein [K01207; EC 3.2.1.52]
H9L09_12740: beta-N-acetylhexosaminidase [K01207; EC 3.2.1.52]
H9L09_18690: glycoside hydrolase family 3 protein [K01207; EC 3.2.1.52]
H9L09_05350: ABC transporter substrate-binding protein [K15580]
H9L09_05360: ABC transporter permease [K15582]
H9L09_05370: dipeptide ABC transporter ATP-binding protein [K10823]
bla (H9L09_01650): class A beta-lactamase [K17836; EC 3.5.2.6]
H9L09_01690: serine hydrolase [K17836; EC 3.5.2.6]
H9L09_21305: serine hydrolase [K17836; EC 3.5.2.6]
mrdA (H9L09_02715): penicillin-binding protein 2 [K05515; EC 3.4.16.4]
H9L09_00905: penicillin-binding protein 2 [K03587; EC 3.4.16.4]

The pathway described above: beta-Lactam resistance - Nocardioides mesophilus
KEGG pathway nmes01501
Class: Human Diseases > Drug resistance: antimicrobial

The beta-lactam antibiotics are the most widely used group of antibiotics, which exert their effect by interfering with the structural crosslinking of peptidoglycans in bacterial cell walls. Over the past decades, a rapid increase in the number of beta-lactam-resistant clinical isolates is observed. Bacterial resistance to beta-lactam antibiotics can be achieved by any of the following strategies: producing inactivating enzymes called beta-lactamases, altering the beta-lactam targets of penicillin-binding proteins (PBPs), reducing transport of beta-lactams into the periplasmic space via changes in porins, and using the mechanisms for exclusion of beta-lactams by way of efflux pumps. Resistance may result from intrinsic properties of organisms, through gene mutations, and through plasmid- and transposon-specified genes.
